Organism: Ascaris lumbricoides. Proteins placed by automatic annotation (unreviewed entries).

Sub-pathway: pyruvate from L-alanine
Step 1 of 1: alanine transaminase (EC 2.6.1.2). Genes: A0A0M3HN98, A0A0M3INT1, A0A0M3ISY3
  L-alanine + 2-oxoglutarate = pyruvate + L-glutamate [RHEA:19453]

Pathway: L-alanine degradation via transaminase pathway (amino-acid degradation) in Ascaris lumbricoides.
